One subsystem of EMBL GEMs Paenibacillus beijingensis DSM 24997, a genome-scale metabolic model of Paenibacillus beijingensis DSM 24997: 104 reactions and 135 genes.
The model file names no subsystems; reactions are grouped by the subsystem or pathway that their identifiers have in BiGG, VMH, KEGG or MetaCyc, so a group may be only a fragment of its pathway.

1. 2  hydroxymethyl phenol transport inout via proton symport
   H+ [extracellular space] + 2 Hydroxymethyl phenol [extracellular space] <-> H+ [cytosol] + 2 Hydroxymethyl phenol [cytosol]

2. 2 Phosphoglycolate transport inout via proton symport
   H+ [extracellular space] + 2-Phosphoglycolate [extracellular space] <-> 2-Phosphoglycolate [cytosol] + H+ [cytosol]

3. 3  AMP transport inout via proton symport
   3'-AMP [extracellular space] + H+ [extracellular space] <-> H+ [cytosol] + 3'-AMP [cytosol]

4. 3  CMP transport in via proton symport
   3'-cmp [extracellular space] + H+ [extracellular space] <-> H+ [cytosol] + 3'-cmp [cytosol]

5. Guanosine 3  phsophate transport inout via proton symport
   3'-GMP [extracellular space] + H+ [extracellular space] <-> H+ [cytosol] + 3'-GMP [cytosol]

6. 3  UMP transport in via proton symport
   3'-UMP [extracellular space] + H+ [extracellular space] <-> H+ [cytosol] + 3'-UMP [cytosol]

7. L arabinitol transport via passive diffusion
   L Arabinitol [extracellular space] <-> L Arabinitol [cytosol]

8. N-Acetyl-D-glucosamine transport via PEP:Pyr PTS
   Phosphoenolpyruvate [cytosol] + N-Acetyl-D-glucosamine [extracellular space] -> N-Acetyl-D-glucosamine 6-phosphate [cytosol] + Pyruvate [cytosol]
   Genes: WP_045670470.1 and WP_045671847.1 and WP_045671848.1

9. Adenosine transport in via proton symport
   Adenosine [extracellular space] + H+ [extracellular space] -> Adenosine [cytosol] + H+ [cytosol]
   Genes: WP_082083558.1

10. L-alanine transport via ABC system
   ATP [cytosol] + H2O [cytosol] + L-Alanine [extracellular space] -> ADP [cytosol] + L-Alanine [cytosol] + H+ [cytosol] + Phosphate [cytosol]
   Genes: WP_045670234.1 and WP_045670235.1 and WP_045670236.1 and WP_045671047.1 and WP_045673150.1

11. L-arabinose transport via ABC system, EC 3.6.3.17
   ATP [cytosol] + H2O [cytosol] + L-Arabinose [extracellular space] -> ADP [cytosol] + L-Arabinose [cytosol] + H+ [cytosol] + Phosphate [cytosol]
   Genes: WP_045670230.1 and WP_045671003.1 and WP_045671007.1

12. L-arabinose transport via proton symport
   L-Arabinose [extracellular space] + H+ [extracellular space] <-> L-Arabinose [cytosol] + H+ [cytosol]
   Genes: WP_045672395.1 or WP_082083699.1 or WP_082084213.1

13. Arbutin transport via PEPPyr PTS
   Phosphoenolpyruvate [cytosol] + Arbutin [extracellular space] -> Arbutin 6-phosphate [cytosol] + Pyruvate [cytosol]

14. L aspartate reversible transport via proton symport
   L-Aspartate [extracellular space] + H+ [extracellular space] <-> L-Aspartate [cytosol] + H+ [cytosol]
   Genes: WP_045671306.1

15. Butanesulfonate transport via ABC system
   ATP [cytosol] + H2O [cytosol] + Butanesulfonate [extracellular space] -> ADP [cytosol] + H+ [cytosol] + Phosphate [cytosol] + Butanesulfonate [cytosol]
   Genes: WP_045669327.1 and WP_045669329.1 and WP_052703105.1

16. Calcium efflux  via ABC system, EC 3.6.3, 3.6.3.8
   ATP [cytosol] + Calcium [cytosol] + H2O [cytosol] -> ADP [cytosol] + H+ [cytosol] + Phosphate [cytosol] + Calcium [extracellular space]
   Genes: WP_045671878.1

17. Calcium transport inout via proton antiporter
   Calcium [cytosol] + H+ [extracellular space] <-> H+ [cytosol] + Calcium [extracellular space]
   Genes: WP_045673495.1

18. Cadmium transport out via ABC system, EC 3.6.3.46
   ATP [cytosol] + Cadmium [cytosol] + H2O [cytosol] -> ADP [cytosol] + H+ [cytosol] + Phosphate [cytosol] + Cadmium [extracellular space]
   Genes: WP_082084182.1

19. Cadminum transport out via antiport
   Cadmium [cytosol] + H+ [extracellular space] + Potassium [extracellular space] -> H+ [cytosol] + Potassium [cytosol] + Cadmium [extracellular space]
   Genes: WP_045671534.1

20. Choline transport via ABC system
   ATP [cytosol] + H2O [cytosol] + Choline [extracellular space] -> ADP [cytosol] + Choline [cytosol] + H+ [cytosol] + Phosphate [cytosol]
   Genes: WP_045668835.1 and WP_052702715.1

21. Cobalt (Co+2) transport via diffusion (extracellular to cytoplasm)
   Co2+ [cytosol] <-> Co2+ [extracellular space]
   Genes: WP_045671242.1

22. Chromate transport out via proton antiport
   H+ [extracellular space] + Chromate [cytosol] -> H+ [cytosol] + Chromate [extracellular space]
   Genes: WP_045671970.1 or WP_045671971.1

23. Cytosine transport in via proton symport
   Cytosine [extracellular space] + H+ [extracellular space] -> Cytosine [cytosol] + H+ [cytosol]
   Genes: WP_045670625.1 or WP_082083558.1

24. Copper export via ATPase, EC 3.6.3.4
   ATP [cytosol] + Cu2+ [cytosol] + H2O [cytosol] -> ADP [cytosol] + H+ [cytosol] + Phosphate [cytosol] + Cu2+ [extracellular space]
   Genes: WP_045672258.1 or WP_045672332.1

25. Diacetyl transport out via proton antiport
   H+ [extracellular space] + Diacetyl [cytosol] -> H+ [cytosol] + Diacetyl [extracellular space]

26. D-alanine transport via proton symport
   D-Alanine [extracellular space] + H+ [extracellular space] <-> D-Alanine [cytosol] + H+ [cytosol]
   Genes: WP_045672393.1

27. Dextrin transport in via proton symport
   H+ [extracellular space] + Dextrin [extracellular space] -> H+ [cytosol] + Dextrin [cytosol]

28. Dipeptide transport via ABC system  cgly
   ATP [cytosol] + H2O [cytosol] + Cys-Gly [extracellular space] -> ADP [cytosol] + Cys-Gly [cytosol] + H+ [cytosol] + Phosphate [cytosol]
   Genes: WP_045672185.1 and WP_045672186.1 and WP_045672187.1 and WP_045672188.1

29. Ethanolamine transport inout via proton symport
   Ethanolamine [extracellular space] + H+ [extracellular space] -> Ethanolamine [cytosol] + H+ [cytosol]
   Genes: WP_045670630.1

30. Ethanesulfonate transport via ABC system
   ATP [cytosol] + H2O [cytosol] + Ethanesulfonate [extracellular space] -> ADP [cytosol] + H+ [cytosol] + Phosphate [cytosol] + Ethanesulfonate [cytosol]
   Genes: WP_045669327.1 and WP_045669329.1 and WP_052703105.1

31. Iron (II) transport via ABC system
   ATP [cytosol] + H2O [cytosol] + Fe2+ [extracellular space] -> ADP [cytosol] + Fe2+ [cytosol] + H+ [cytosol] + Phosphate [cytosol]
   Genes: WP_045670017.1

32. Iron  III  dicitrate transport via ABC system
   ATP [cytosol] + H2O [cytosol] + 2 Citrate [extracellular space] + Fe3+ [extracellular space] -> ADP [cytosol] + 2 Citrate [cytosol] + Fe3+ [cytosol] + H+ [cytosol] + Phosphate [cytosol]
   Genes: WP_045669263.1 and WP_045669264.1 and WP_045672916.1

33. Formate transport in via proton symport
   Formate [extracellular space] + H+ [extracellular space] -> Formate [cytosol] + H+ [cytosol]
   Genes: WP_045670811.1

34. D-fructose transport via PEP:Pyr PTS
   Phosphoenolpyruvate [cytosol] + D-Fructose [extracellular space] -> D-Fructose 1-phosphate [cytosol] + Pyruvate [cytosol]
   Genes: WP_045669546.1 or (WP_045669546.1 and WP_045670470.1 and WP_082083626.1)

35. Fumarate reversible transport via symport
   Fumarate [extracellular space] + H+ [extracellular space] <-> Fumarate [cytosol] + H+ [cytosol]
   Genes: WP_045671977.1

36. D galactose transport in via proton symport
   D-Galactose [extracellular space] + H+ [extracellular space] -> D-Galactose [cytosol] + H+ [cytosol]
   Genes: WP_082084213.1

37. Galactitol transport via PEP:Pyr PTS
   Phosphoenolpyruvate [cytosol] + Galactitol [extracellular space] -> Galactitol 1-phosphate [cytosol] + Pyruvate [cytosol]

38. D-glucosamine transport via PEP:Pyr PTS
   Phosphoenolpyruvate [cytosol] + D-Glucosamine [extracellular space] -> D-Glucosamine 6-phosphate [cytosol] + Pyruvate [cytosol]
   Genes: WP_045670470.1 and WP_045671847.1 and WP_082083626.1

39. D-glucose transport via ABC system, EC 3.6.3.17
   ATP [cytosol] + H2O [cytosol] + D-Glucose [extracellular space] -> ADP [cytosol] + D-Glucose [cytosol] + H+ [cytosol] + Phosphate [cytosol]
   Genes: WP_045670869.1 and WP_045671005.1 and WP_045673282.1

40. D gluconate transport via proton symport
   H+ [extracellular space] + D Gluconate [extracellular space] -> H+ [cytosol] + D Gluconate [cytosol]

41. L-glutamine transport via ABC system, EC 3.6.3.21
   ATP [cytosol] + H2O [cytosol] + L-Glutamine [extracellular space] -> ADP [cytosol] + L-Glutamine [cytosol] + H+ [cytosol] + Phosphate [cytosol]
   Genes: (WP_045669333.1 and WP_045669540.1 and WP_045669808.1) or (WP_045672147.1 and WP_045672148.1 and WP_045672149.1 and WP_045672150.1)

42. L-glutamate transport via ABC system, EC 3.6.3.21
   ATP [cytosol] + H2O [cytosol] + L-Glutamate [extracellular space] -> ADP [cytosol] + L-Glutamate [cytosol] + H+ [cytosol] + Phosphate [cytosol]
   Genes: WP_045672390.1 and WP_045672391.1

43. L glutamate transport via proton symport  reversible
   L-Glutamate [extracellular space] + H+ [extracellular space] <-> L-Glutamate [cytosol] + H+ [cytosol]
   Genes: WP_045669107.1 or WP_045671306.1

44. Glucan transport via ATP transporter
   ATP [cytosol] + H2O [cytosol] + Beta-1,3/1,4-glucan (Barley, n=6, Glc beta1->3,4 Glc) [extracellular space] -> ADP [cytosol] + H+ [cytosol] + Phosphate [cytosol] + Beta-1,3/1,4-glucan (Barley, n=6, Glc beta1->3,4 Glc) [cytosol]

45. Glucan transport via ATP transporter
   ATP [cytosol] + H2O [cytosol] + Beta-1,3/1,4-glucan (Barley, n=4, Glc beta1->3,4 Glc) [extracellular space] -> ADP [cytosol] + H+ [cytosol] + Phosphate [cytosol] + Beta-1,3/1,4-glucan (Barley, n=4, Glc beta1->3,4 Glc) [cytosol]

46. Na+/glutamate symport
   L-Glutamate [extracellular space] + Sodium [extracellular space] -> L-Glutamate [cytosol] + Sodium [cytosol]
   Genes: WP_045669107.1

47. Glycine betaine transport via ABC system
   ATP [cytosol] + H2O [cytosol] + Glycine betaine [extracellular space] -> ADP [cytosol] + Glycine betaine [cytosol] + H+ [cytosol] + Phosphate [cytosol]
   Genes: (WP_045668835.1 and WP_052702715.1) or (WP_045669866.1 and WP_045673080.1 and WP_045673564.1)

48. Sn-Glycerol 3-phosphate transport via ABC system, EC 3.6.3.20
   ATP [cytosol] + H2O [cytosol] + Glycerol 3-phosphate [extracellular space] -> ADP [cytosol] + Glycerol 3-phosphate [cytosol] + H+ [cytosol] + Phosphate [cytosol]
   Genes: (WP_045670602.1 and WP_082083695.1 and WP_082084204.1) or (WP_045668976.1 and WP_045670447.1 and WP_045673386.1 and WP_082083547.1) or (WP_045670566.1 and WP_045671005.1 and WP_052702788.1 and WP_082083695.1)

49. Hexadecanoate transport via proton symport
   H+ [periplasm] + Hexadecanoate (n-C16:0) [periplasm] -> H+ [cytosol] + Hexadecanoate (n-C16:0) [cytosol]
   Genes: WP_045672481.1

50. Hexanesulfonate transport via ABC system
   ATP [cytosol] + H2O [cytosol] + Hexanesulfonate [extracellular space] -> ADP [cytosol] + H+ [cytosol] + Phosphate [cytosol] + Hexanesulfonate [cytosol]
   Genes: WP_045669327.1 and WP_045669329.1 and WP_052703105.1

51. L histidine reversible transport via proton symport
   H+ [extracellular space] + L-Histidine [extracellular space] <-> H+ [cytosol] + L-Histidine [cytosol]
   Genes: WP_045669812.1 or WP_045671633.1

52. Hydroquinone transport inout via proton symport
   H+ [extracellular space] + Hydroquinone [extracellular space] <-> H+ [cytosol] + Hydroquinone [cytosol]

53. L-isoleucine transport via ABC system
   ATP [cytosol] + H2O [cytosol] + L-Isoleucine [extracellular space] -> ADP [cytosol] + H+ [cytosol] + L-Isoleucine [cytosol] + Phosphate [cytosol]
   Genes: WP_045670234.1 and WP_045670235.1 and WP_045670236.1 and WP_045671047.1 and WP_045673150.1

54. Inosine transport in via proton symport
   H+ [extracellular space] + Inosine [extracellular space] -> H+ [cytosol] + Inosine [cytosol]
   Genes: WP_082083558.1

55. Inositol transport in via ABC transport
   ATP [cytosol] + H2O [cytosol] + Myo-Inositol [extracellular space] -> ADP [cytosol] + H+ [cytosol] + Myo-Inositol [cytosol] + Phosphate [cytosol]
   Genes: WP_045668867.1 and WP_045669485.1 and WP_082083697.1 and WP_082083775.1

56. Isethionate transport via ABC system
   ATP [cytosol] + H2O [cytosol] + Isethionate [extracellular space] -> ADP [cytosol] + H+ [cytosol] + Phosphate [cytosol] + Isethionate [cytosol]
   Genes: WP_045669327.1 and WP_045669329.1 and WP_052703105.1

57. Potassium transport via uniport (facilitated diffusion)
   Potassium [extracellular space] -> Potassium [cytosol]
   Genes: WP_045670805.1

58. Lactose transport via ABC system (import)
   ATP [cytosol] + H2O [cytosol] + Lactose [extracellular space] -> ADP [cytosol] + H+ [cytosol] + Lactose [cytosol] + Phosphate [cytosol]
   Genes: (WP_045670564.1 and WP_045670922.1 and WP_082084170.1) or (WP_045670587.1 and WP_052702910.1 and WP_082083729.1)

59. L-leucine transport via ABC system
   ATP [cytosol] + H2O [cytosol] + L-Leucine [extracellular space] -> ADP [cytosol] + H+ [cytosol] + L-Leucine [cytosol] + Phosphate [cytosol]
   Genes: WP_045670234.1 and WP_045670235.1 and WP_045670236.1 and WP_045671047.1 and WP_045673150.1

60. Laminoribiose transport via ABC-transporter
   ATP [cytosol] + H2O [cytosol] + Laminaribiose [extracellular space] -> ADP [cytosol] + H+ [cytosol] + Phosphate [cytosol] + Laminaribiose [cytosol]

61. L lysine transport out via proton antiport reversible
   L-Lysine [cytosol] + H+ [extracellular space] -> H+ [cytosol] + L-Lysine [extracellular space]
   Genes: WP_045671629.1

62. L malate reversible transport via proton symport
   H+ [extracellular space] + L-Malate [extracellular space] <-> H+ [cytosol] + L-Malate [cytosol]
   Genes: WP_045671977.1

63. Maltose transport via ABC system, EC 3.6.3.19
   ATP [cytosol] + H2O [cytosol] + Maltose [extracellular space] -> ADP [cytosol] + H+ [cytosol] + Maltose [cytosol] + Phosphate [cytosol]
   Genes: (WP_045668976.1 and WP_045672984.1 and WP_082083819.1) or (WP_045670869.1 and WP_045671005.1 and WP_045673282.1) or (WP_045670908.1 and WP_045671342.1 and WP_052703164.1) or (WP_045672803.1 and WP_045673030.1 and WP_045673727.1) or (WP_045668976.1 and WP_045670447.1 and WP_045673386.1 and WP_082083547.1)

64. MALTHPabc
   ATP [cytosol] + H2O [cytosol] + Maltoheptaose [extracellular space] -> ADP [cytosol] + H+ [cytosol] + Maltoheptaose [cytosol] + Phosphate [cytosol]
   Genes: WP_045670869.1 and WP_045671005.1 and WP_045673282.1

65. D-mannose transport via PEP:Pyr PTS
   Phosphoenolpyruvate [cytosol] + D-Mannose [extracellular space] -> D-Mannose 6-phosphate [cytosol] + Pyruvate [cytosol]
   Genes: WP_045669546.1 and WP_045670470.1 and WP_082083626.1

66. Mannotetraose transport via ABC transporter
   ATP [cytosol] + H2O [cytosol] + Mannotetraose [extracellular space] -> ADP [cytosol] + H+ [cytosol] + Phosphate [cytosol] + Mannotetraose [cytosol]

67. L-methionine transport via ABC system
   ATP [cytosol] + H2O [cytosol] + L-Methionine [extracellular space] -> ADP [cytosol] + H+ [cytosol] + L-Methionine [cytosol] + Phosphate [cytosol]
   Genes: WP_045670157.1 and WP_045670885.1 and WP_045670886.1

68. Magnesium transport in/out via permease (no H+)
   Magnesium [extracellular space] -> Magnesium [cytosol]
   Genes: WP_045669314.1 or WP_045671242.1 or WP_045672093.1

69. Manganese transport via ABC system, EC 3.6.3.35
   ATP [cytosol] + H2O [cytosol] + Mn2+ [extracellular space] -> ADP [cytosol] + H+ [cytosol] + Mn2+ [cytosol] + Phosphate [cytosol]
   Genes: (WP_045672712.1 and WP_045672959.1) or (WP_045671238.1 and WP_045671239.1 and WP_045671240.1 and WP_045671241.1)

70. Mannitol transport via PEP:Pyr PTS
   Phosphoenolpyruvate [cytosol] + D-Mannitol [extracellular space] -> D-Mannitol 1-phosphate [cytosol] + Pyruvate [cytosol]

71. Manganese transport in via proton symport
   H+ [extracellular space] + Mn2+ [extracellular space] -> H+ [cytosol] + Mn2+ [cytosol]
   Genes: WP_045671533.1

72. Molybdate transport via ABC system, EC 3.6.3.29
   ATP [cytosol] + H2O [cytosol] + Molybdate [extracellular space] -> ADP [cytosol] + H+ [cytosol] + Molybdate [cytosol] + Phosphate [cytosol]
   Genes: WP_045670585.1 and WP_045670586.1 and WP_082084192.1

73. Methanesulfonate transport via ABC system
   ATP [cytosol] + H2O [cytosol] + Methanesulfonate [extracellular space] -> ADP [cytosol] + H+ [cytosol] + Methanesulfonate [cytosol] + Phosphate [cytosol]
   Genes: WP_045669327.1 and WP_045669329.1 and WP_052703105.1

74. Ammonia ireversible transport (periplasm)
   H+ [periplasm] + Ammonium [periplasm] -> H+ [cytosol] + Ammonium [cytosol]
   Genes: WP_045668804.1

75. Nickel transport via ABC system, EC 3.6.3.24
   ATP [cytosol] + H2O [cytosol] + Nickel [extracellular space] -> ADP [cytosol] + H+ [cytosol] + Nickel [cytosol] + Phosphate [cytosol]
   Genes: WP_045672130.1

76. Nitrate transport in via proton symport
   H+ [extracellular space] + Nitrate [extracellular space] -> H+ [cytosol] + Nitrate [cytosol]
   Genes: WP_045671456.1

77. O-antigen unit (O5) translocase
   H+ [periplasm] + Undecaprenyl diphosphate galactose-rhamnose-mannose-abequose-acetyl [cytosol] -> H+ [cytosol] + Undecaprenyl diphosphate galactose-rhamnose-mannose-abequose-acetyl [periplasm]

78. O-antigen unit (O5) translocase
   Undecaprenyl diphosphate galactose-rhamnose-mannose-abequose-acetyl [periplasm] -> Undecaprenyl diphosphate galactose-rhamnose-mannose-abequose-acetyl [extracellular space]

79. Octadecanoate transport via proton symport
   H+ [periplasm] + Octadecanoate (n-C18:0) [periplasm] -> H+ [cytosol] + Octadecanoate (n-C18:0) [cytosol]

80. Phosphate transport via ABC system, EC 3.6.3.27
   ATP [cytosol] + H2O [cytosol] + Phosphate [extracellular space] -> ADP [cytosol] + H+ [cytosol] + 2 Phosphate [cytosol]
   Genes: WP_045669009.1 or (WP_045669009.1 and WP_045669010.1 and WP_045669011.1 and WP_045669012.1)

81. Phosphate transport in/out via three Na+ symporter
   3 Sodium [extracellular space] + Phosphate [extracellular space] -> 3 Sodium [cytosol] + Phosphate [cytosol]
   Genes: WP_045671742.1

82. L-proline transport via ABC system
   ATP [cytosol] + H2O [cytosol] + L-Proline [extracellular space] -> ADP [cytosol] + H+ [cytosol] + Phosphate [cytosol] + L-Proline [cytosol]
   Genes: (WP_045668835.1 and WP_052702715.1) or (WP_045668836.1 and WP_045672382.1) or (WP_045669866.1 and WP_045673080.1 and WP_045673564.1)

83. Putrescine transport via ABC system, EC 3.6.3.31
   ATP [cytosol] + H2O [cytosol] + Putrescine [extracellular space] -> ADP [cytosol] + H+ [cytosol] + Phosphate [cytosol] + Putrescine [cytosol]
   Genes: WP_045669573.1 and WP_045669574.1 and WP_045669575.1 and WP_045669576.1

84. Raffinose transport in via proton symport
   H+ [extracellular space] + Raffinose [extracellular space] -> H+ [cytosol] + Raffinose [cytosol]

85. Sulfate transport in via proton symport
   H+ [extracellular space] + Sulfate [extracellular space] -> H+ [cytosol] + Sulfate [cytosol]
   Genes: WP_045669376.1 or WP_045672432.1 or WP_045673291.1

86. Spermidine transport via ABC system, EC 3.6.3.31
   ATP [cytosol] + H2O [cytosol] + Spermidine [extracellular space] -> ADP [cytosol] + H+ [cytosol] + Phosphate [cytosol] + Spermidine [cytosol]
   Genes: WP_045669573.1 and WP_045669574.1 and WP_045669575.1 and WP_045669576.1

87. Sulfur diffusion
   Sulfur [extracellular space] <-> Sulfur [cytosol]
   Genes: none (spontaneous)

88. Sulfoacetate transport via ABC system
   ATP [cytosol] + H2O [cytosol] + Sulfoacetate [extracellular space] -> ADP [cytosol] + H+ [cytosol] + Phosphate [cytosol] + Sulfoacetate [cytosol]
   Genes: WP_045669327.1 and WP_045669329.1 and WP_052703105.1

89. Taurine transport via ABC system, EC 3.6.3.36
   ATP [cytosol] + H2O [cytosol] + Taurine [extracellular space] -> ADP [cytosol] + H+ [cytosol] + Phosphate [cytosol] + Taurine [cytosol]
   Genes: WP_045669327.1 and WP_045669329.1 and WP_052703105.1

90. L threonine reversible transport via proton symport
   H+ [extracellular space] + L-Threonine [extracellular space] <-> H+ [cytosol] + L-Threonine [cytosol]
   Genes: WP_045672038.1

91. Trehalose  transport via ABC system
   ATP [cytosol] + H2O [cytosol] + Trehalose [extracellular space] -> ADP [cytosol] + H+ [cytosol] + Phosphate [cytosol] + Trehalose [cytosol]
   Genes: WP_045670869.1 and WP_045671005.1 and WP_045673282.1

92. Uracil transport in via proton symport
   H+ [extracellular space] + Uracil [extracellular space] -> H+ [cytosol] + Uracil [cytosol]
   Genes: WP_045670079.1

93. Urate permease
   H+ [extracellular space] + Urate [extracellular space] <-> H+ [cytosol] + Urate [cytosol]
   Genes: WP_045669624.1

94. L-valine transport via ABC system
   ATP [cytosol] + H2O [cytosol] + L-Valine [extracellular space] -> ADP [cytosol] + H+ [cytosol] + Phosphate [cytosol] + L-Valine [cytosol]
   Genes: WP_045670234.1 and WP_045670235.1 and WP_045670236.1 and WP_045671047.1 and WP_045673150.1

95. Xylotriose ABC transport
   ATP [cytosol] + H2O [cytosol] + Xylotriose [extracellular space] -> ADP [cytosol] + H+ [cytosol] + Phosphate [cytosol] + Xylotriose [cytosol]

96. D-xylose transport via ABC system
   ATP [cytosol] + H2O [cytosol] + D-Xylose [extracellular space] -> ADP [cytosol] + H+ [cytosol] + Phosphate [cytosol] + D-Xylose [cytosol]
   Genes: WP_045670869.1 and WP_045671005.1 and WP_045673282.1

97. Xylobiose ABC transport
   ATP [cytosol] + H2O [cytosol] + Xylobiose [extracellular space] -> ADP [cytosol] + H+ [cytosol] + Phosphate [cytosol] + Xylobiose [cytosol]

98. D-xylose transport in via proton symport
   H+ [extracellular space] + D-Xylose [extracellular space] -> H+ [cytosol] + D-Xylose [cytosol]
   Genes: WP_082084213.1

99. Butanediol transport inout via proton symport
   H+ [extracellular space] + R R 2 3 Butanediol [extracellular space] -> H+ [cytosol] + R R 2 3 Butanediol [cytosol]

100. R R  butanediol transport
   R R 2 3 Butanediol [cytosol] <-> R R 2 3 Butanediol [extracellular space]

101. D-ribose transport via ABC system, EC 3.6.3.17
   ATP [cytosol] + H2O [cytosol] + D-Ribose [extracellular space] -> ADP [cytosol] + H+ [cytosol] + Phosphate [cytosol] + D-Ribose [cytosol]
   Genes: (WP_045670869.1 and WP_045671005.1 and WP_045673282.1) or (WP_045669593.1 and WP_045670621.1 and WP_045672604.1 and WP_045673020.1)

102. D ribose transport out via ABC system
   ATP [cytosol] + H2O [cytosol] + D-Ribose [cytosol] -> ADP [cytosol] + H+ [cytosol] + Phosphate [cytosol] + D-Ribose [extracellular space]
   Genes: WP_045669593.1 and WP_045670621.1 and WP_045672604.1 and WP_045673020.1

103. Zinc transport out via antiport
   Zinc [cytosol] + H+ [extracellular space] + Potassium [extracellular space] -> H+ [cytosol] + Potassium [cytosol] + Zinc [extracellular space]
   Genes: WP_045671534.1

104. Zinc transport via ABC system, EC 3.6.3.5
   ATP [cytosol] + H2O [cytosol] + Zinc [extracellular space] -> ADP [cytosol] + H+ [cytosol] + Phosphate [cytosol] + Zinc [cytosol]
   Genes: (WP_045672712.1 and WP_045672959.1) or (WP_045671666.1 and WP_045671667.1 and WP_045673461.1)

Subsystem: Transport